galactose degradation III

Organism: Escherichia coli Nissle 1917
Source: ECOL316435-WGSCyc 22.0 (computationally predicted pathway/genome database)

Identifier: PWY-3821
Synonyms: UDP-D-galatose biosynthesis (from D-galactose)
Pathway class: Detoxification
Linked pathways: UDP-α-D-glucose -> UDP-α-D-xylose biosynthesis -> sucrose biosynthesis I (from photosynthesis)
Evidence: computational

Reactions in order:
1. α-D-galactose + ATP => H+ + α-D-galactose 1-phosphate + ADP (EC 2.7.1.6; GALACTOKIN-RXN)
   enzyme: Galactokinase, encoded by GNBM-1835
2. H+ + α-D-galactose 1-phosphate + UTP => UDP-α-D-galactose + diphosphate (EC 2.7.7.10; UTPHEXPURIDYLYLTRANS-RXN)
   enzyme: Galactose-1-phosphate uridylyltransferase, encoded by GNBM-1836
3. UDP-α-D-galactose <=> UDP-D-glucose (EC 5.1.3.2; UDPGLUCEPIM-RXN)
   enzyme: UDP-glucose 4-epimerase, encoded by GNBM-4666
   enzyme: UDP-N-acetylglucosamine 4-epimerase) / UDP-glucose 4-epimerase, encoded by GNBM-1837

Genes (4): GNBM-1835, GNBM-1836, GNBM-4666, GNBM-1837
